MapMan bin: Protein modification > cysteine disulfide formation > mitochondrion > sulfhydryl oxidase (ERV1)
Species: Cardamine hirsuta
Database: MapMan bin assignment (PLAZA 5.0)
Identifier: 18.12.3.1
Parent bin: Protein modification > cysteine disulfide formation > mitochondrion

Genes assigned to this bin (1):
- CARHR039940
